Polypeptide chain elongation in Dyella dinghuensis

Class: Protein biosynthesis. Proteins placed by automatic annotation (unreviewed entries).

Other members. Genes: efp (EKH79_17080, A0A432LQY9)
